Aminoacyl-tRNA biosynthesis in Alteromonas macleodii (strain DSM 17117 / Deep ecotype)
Subsystem of Path2Models BMID000000141289, a genome-scale metabolic model of Alteromonas macleodii (strain DSM 17117 / Deep ecotype). It holds 18 reactions and 24 genes.
The model assigns no subsystems; reactions are grouped by the KEGG pathway of their KEGG reaction, so a group may be only a fragment of its pathway. Arrows are two-way because the pipeline did not curate directions.

1. 10-Formyltetrahydrofolate:L-methionyl-tRNA N-formyltransferase, EC 2.1.2.9
   (6S)-5,6,7,8-tetrahydrofolate + N-formylmethionyl-tRNA(fMet) ⇌ 10-formyltetrahydrofolate(2-) + Met-tRNA(Met)  (intracellular)
   Genes: MADE_1000100 or MADE_1001905 or MADE_1005805
   KEGG R03940

2. L-Methionine:tRNAMet ligase (AMP-forming), EC 6.1.1.10
   H(+) + diphosphate(3-) + AMP + Met-tRNA(Met) ⇌ ATP + L-methionine zwitterion + tRNA(Met)  (intracellular)
   Genes: MADE_1010060
   KEGG R03659

3. L-Cysteine:tRNA(Cys) ligase (AMP-forming), EC 6.1.1.16
   H(+) + ATP + L-cysteine zwitterion + tRNA(Cys) ⇌ diphosphate(3-) + AMP + L-cysteinyl-tRNA(Cys)  (intracellular)
   Genes: MADE_1010015
   KEGG R03650

4. L-Isoleucine:tRNA(Ile) ligase (AMP-forming), EC 6.1.1.5
   H(+) + diphosphate(3-) + AMP + L-isoleucyl-tRNA(Ile) ⇌ L-isoleucine zwitterion + ATP + tRNA(Ile)  (intracellular)
   Genes: MADE_1004975
   KEGG R03656

5. L-Histidine:tRNA(His) ligase (AMP-forming), EC 6.1.1.21
   H(+) + diphosphate(3-) + AMP + L-histidyl-tRNA(His) ⇌ L-histidine zwitterion + ATP + tRNA(His)  (intracellular)
   Genes: MADE_1005220 or MADE_1012845
   KEGG R03655

6. L-Phenylalanine:tRNA(Ala) ligase (AMP-forming), EC 6.1.1.20
   H(+) + diphosphate(3-) + AMP + L-phenylalanyl-tRNA(Phe) ⇌ ATP + tRNA(Phe) + L-phenylalanine  (intracellular)
   Genes: MADE_1008275 or MADE_1008280
   KEGG R03660

7. L-Arginine:tRNA(Arg) ligase (AMP-forming), EC 6.1.1.19
   2 H(+) + diphosphate(3-) + AMP + Arg-tRNA(Arg) ⇌ ATP + L-argininium(1+) + tRNA(Arg)  (intracellular)
   Genes: MADE_1006385
   KEGG R03646

8. L-Glutamine:tRNA(Gln) ligase (AMP-forming), EC 6.1.1.18
   H(+) + diphosphate(3-) + AMP + Gln-tRNA(Gln) ⇌ ATP + L-glutamine zwitterion + tRNA(Gln)  (intracellular)
   Genes: MADE_1009580
   KEGG R03652

9. glycine:tRNA(Gly) ligase (AMP-forming), EC 6.1.1.14
   H(+) + diphosphate(3-) + AMP + glycyl-tRNA(Gly) ⇌ glycine + ATP + tRNA(Gly)  (intracellular)
   Genes: MADE_1000035 or MADE_1000040
   KEGG R03654

10. L-Serine:tRNA(Ser) ligase (AMP-forming), EC 6.1.1.11
   H(+) + diphosphate(3-) + AMP + L-seryl-tRNA(Ser) ⇌ ATP + L-serine + tRNA(Ser)  (intracellular)
   Genes: MADE_1010695
   KEGG R03662

11. L-serine:tRNASec ligase (AMP-forming), EC 6.1.1.11
   H(+) + ATP + L-serine + tRNA(Sec) ⇌ diphosphate(3-) + AMP + L-seryl-tRNA(Sec)  (intracellular)
   Genes: MADE_1010695
   KEGG R08218

12. L-Valine:tRNAVal ligase (AMP-forming), EC 6.1.1.9
   H(+) + diphosphate(3-) + AMP + L-valyl-tRNA(Val) ⇌ L-valine zwitterion + ATP + tRNA(Val)  (intracellular)
   Genes: MADE_1016050
   KEGG R03665

13. L-Alanine:tRNA(Ala) ligase (AMP-forming), EC 6.1.1.7
   H(+) + diphosphate(3-) + AMP + Ala-tRNA(Ala) ⇌ ATP + L-alanine zwitterion + tRNA(Ala)  (intracellular)
   Genes: MADE_1006100
   KEGG R03038

14. L-Lysine:tRNALys ligase (AMP-forming), EC 6.1.1.6
   H(+) + ATP + L-lysinium(1+) + MNXM95609 ⇌ diphosphate(3-) + AMP + L-lysyl-tRNA(Lys)  (intracellular)
   Genes: MADE_1003615 or MADE_1006470
   KEGG R03658

15. L-Threonine:tRNA(Thr) ligase (AMP-forming), EC 6.1.1.3
   H(+) + diphosphate(3-) + AMP + L-threonyl-tRNA(Thr) ⇌ L-threonine zwitterion + ATP + tRNA(Thr)  (intracellular)
   Genes: MADE_1008080
   KEGG R03663

16. L-Tryptophan -tRNA(Trp) ligase (AMP-forming), EC 6.1.1.2
   H(+) + diphosphate(3-) + AMP + L-tryptophyl-tRNA(Trp) ⇌ ATP + tRNA(Trp) + L-tryptophan zwitterion  (intracellular)
   Genes: MADE_1002525
   KEGG R03664

17. L-Tyrosine:tRNA(Tyr) ligase (AMP-forming), EC 6.1.1.1
   H(+) + diphosphate(3-) + AMP + L-tyrosyl-tRNA(Tyr) ⇌ ATP + L-tyrosine zwitterion + tRNA(Tyr)  (intracellular)
   Genes: MADE_1015840
   KEGG R02918

18. L-proline:tRNA(Pro) ligase (AMP-forming), EC 6.1.1.15
   H(+) + diphosphate(3-) + AMP + L-prolyl-tRNA(Pro) ⇌ L-proline + ATP + tRNA(Pro)  (intracellular)
   Genes: MADE_1005295 or MADE_1012780
   KEGG R03661